EMBL GEMs Robiginitomaculum antarcticum DSM 21748: Transport, Outer Membrane
Organism: Robiginitomaculum antarcticum DSM 21748
9 reactions and 5 genes.
The model file names no subsystems; reactions are grouped by the subsystem or pathway that their identifiers have in BiGG, VMH, KEGG or MetaCyc, so a group may be only a fragment of its pathway.

reaction | equation | compartment | EC | gene rule | PMID
3OXOADPt_ex: 3OXOADPt LPAREN ex RPAREN | 3-Oxoadipate [extracellular space] <=> 3-Oxoadipate [periplasm] | several | - | - | -
4HBZtex: 4-Hydroxybenzoate transport (extracellular) | 4-Hydroxybenzoate [extracellular space] <=> 4-Hydroxybenzoate [periplasm] | several | - | WP_083899043.1 | -
CATECHOLtex: Catechol transport via diffusion  extracellular to periplasm | Catechol [extracellular space] <=> Catechol [periplasm] | several | - | - | -
FEENTERtonex: Fe-enterobactin transport via ton system (extracellular) | Fe-enterobactin [extracellular space] + H+ [periplasm] => H+ [cytosol] + Fe-enterobactin [periplasm] | several | - | WP_017931702.1 and WP_017931703.1 and WP_017932366.1 | -
GUAtex: Guanine transport via diffusion (extracellular to periplasm) | Guanine [extracellular space] <=> Guanine [periplasm] | several | - | WP_083899043.1 | -
HPAtex: 4-hydroxyphenylacetate transport via diffusion (extracellular to periplasm) | 4-Hydroxyphenylacetate [extracellular space] <=> 4-Hydroxyphenylacetate [periplasm] | several | - | WP_017931031.1 | -
K2L4Atex: KDO(2)-lipid IV A transport via vector (periplasm to extracellular) | KDO(2)-lipid IV(A) [periplasm] => KDO(2)-lipid IV(A) [extracellular space] | several | - | - | -
SALCHS4FEtonex: Salmochelin S4 Fe III transport via ton system extracellular | H+ [periplasm] + Salmochelin-S4-Fe-III [extracellular space] => H+ [cytosol] + Salmochelin-S4-Fe-III [periplasm] | several | - | - | -
TOLtex: Toluene  outer membrane porin transport | Toluene [extracellular space] <=> Toluene [periplasm] | several | - | WP_083899043.1 | -